Organism: Brassica oleracea
Source: MapMan bin assignment (PLAZA 5.0)

Component (1):
BolC3t19205H

Component (2):
BolC8t50370H, BolC7t45201H

Component HOS15 (1):
BolC9t54001H

MapMan bin: Chromatin organisation > post-translational histone modification > histone deacetylation > HD1 histone deacetylase family > class-I histone deacetylase activities > HDA9-PWR deacetylation complex
Identifier: 12.3.2.1.1.1
Parent bin: Chromatin organisation > post-translational histone modification > histone deacetylation > HD1 histone deacetylase family > class-I histone deacetylase activities
Child terms with annotated genes: Chromatin organisation > post-translational histone modification > histone deacetylation > HD1 histone deacetylase family > class-I histone deacetylase activities > HDA9-PWR deacetylation complex > deacetylase component HDA9 (1); Chromatin organisation > post-translational histone modification > histone deacetylation > HD1 histone deacetylase family > class-I histone deacetylase activities > HDA9-PWR deacetylation complex > component PWR (2); Chromatin organisation > post-translational histone modification > histone deacetylation > HD1 histone deacetylase family > class-I histone deacetylase activities > HDA9-PWR deacetylation complex > component HOS15 (1)
